Pentose phosphate pathway in Alistipes dispar
Subsystem of 2585119.3 (emmamglass/ProbioticsAndWomensHealth), a genome-scale metabolic model of Alistipes dispar. It holds 13 reactions and 18 genes.
The model file names no subsystems; reactions are grouped by the subsystem or pathway that their identifiers have in BiGG, VMH, KEGG or MetaCyc, so a group may be only a fragment of its pathway.
Gene identifiers with a prefix, such as ada:A5CPEGH6_10800, appear to be sequence matches in KEGG and can belong to other species.

reaction | equation | compartment | EC | gene rule | PMID
Ribokinase | D-Ribose + ATP ⇌ ribose-5-phosphate + ADP + H+ | cytosol | 2.7.1.15 | ada:A5CPEGH6_10800 or phau:PH4a_17015 or are:AL755_03755 or tci:A7K98_02285 | -
5-phosphoribose isomerase | ribose-5-phosphate ⇌ D-Ribulose5-phosphate | cytosol | 5.3.1.6 | pcay:FRD00_24375 or ada:A5CPEGH6_18870 | -
Erythrose-4-Phosphate Epimerase | D-Ribulose5-phosphate ⇌ D-Xylulose5-phosphate | cytosol | 5.1.3.1 | ada:A5CPEGH6_19140 | -
Transketolase | D-Xylulose5-phosphate + alpha-D-Ribose 5-phosphate ⇌ Sedoheptulose7-phosphate + Glyceraldehyde3-phosphate | cytosol | 2.2.1.1 | apv:Apar_0129 or ada:A5CPEGH6_06900 | -
D-Fructose 6-phosphate:D-glyceraldehyde-3-phosphate glycolaldehyde transferase | D-Xylulose5-phosphate + D-Erythrose4-phosphate ⇌ Glyceraldehyde3-phosphate + 6-O-phosphonato-beta-D-fructofuranose | cytosol | 2.2.1.1 | apv:Apar_0129 or ada:A5CPEGH6_06900 | -
2-Dehydro-3-Deoxy-D-Gluconate-6-Phosphate D-Glyceraldehyde-3-Phosphate-Lyase | 2-Keto-3-deoxy-6-phosphogluconate ⇌ Pyruvate + Glyceraldehyde3-phosphate | cytosol | 4.1.2.-, 4.1.2.14 | ada:A5CPEGH6_10220 | -
2-Deoxy-D-Ribose-5-Phosphate Acetaldehyde-Lyase (D-Glyceraldehyde-3-Phosphate-Forming) | deoxyribose-5-phosphate ⇌ Acetaldehyde + Glyceraldehyde3-phosphate | cytosol | 4.1.2.4 | tid:Thein_0176 or ada:A5CPEGH6_13160 | -
Transaldolase | Glyceraldehyde3-phosphate + Sedoheptulose7-phosphate ⇌ D-fructose-6-phosphate + D-Erythrose4-phosphate | cytosol | 2.2.1.2 | ada:A5CPEGH6_16900 | -
5-phosphoribose pyrophosphorylase | ATP + ribose-5-phosphate ⇌ AMP + H+ + PRPP | cytosol | 2.7.6.1 | ada:A5CPEGH6_04230 | -
Deoxyribokinase | deoxyribose-5-phosphate + ADP + H+ ⇌ Thyminose + ATP | cytosol | 2.7.1.15 | ada:A5CPEGH6_10800 or phau:PH4a_17015 or are:AL755_03755 or tci:A7K98_02285 | -
ATP:(R)-glycerate 2-phosphotransferase | Glycerate + ATP ⇌ ADP + H+ + 2-Phospho-D-glycerate | cytosol | 2.7.1.-, 2.7.1.165, 2.7.1.31 | caer:CSV91_07250 | -
Phosphoglucomutase | Ribose 1-phosphate ⇌ alpha-D-Ribose 5-phosphate | cytosol | 5.4.2.2, 5.4.2.7 | salx:SALLE_v1c03860 or ada:A5CPEGH6_24140 | -
ATP:2-dehydro-3-deoxy-D-gluconate 6-phosphotransferase | ATP + 2-keto-3-deoxygluconate ⇌ 2-Dehydro-3-deoxy-D-galactonate 6-phosphate + ADP + H+ | cytosol | 2.7.1.45 | ada:A5CPEGH6_10230 | -